Pathway: Biotin metabolism - Streptomyces bingchenggensis
KEGG pathway sbh00780
Organism: Streptomyces bingchenggensis (Prokaryotes > Bacteria > Actinomycetota > Streptomyces)
The steps and any description are KEGG's general ones. This genome's genes are matched to them by orthology.
Class: Metabolism > Metabolism of cofactors and vitamins

Biotin (vitamin H or vitamin B7) is the essential cofactor of biotin-dependent carboxylases, such as pyruvate carboxylase and acetyl-CoA carboxylase. Mammals cannot synthesize biotin, while in bacteria, fungi, and plants it is synthesized from pimelate thioester through different pathways. In E. coli and many organisms, pimelate thioester is derived from malonyl-ACP. The pathway starts with the methylation to malonyl-ACP methyl ester, followed by the fatty acid chain elongation cycle to form pimeloyl-ACP methyl ester, which is then demethylated to form pimeloyl-ACP. Pimeloyl-ACP is converted to biotin through the final four steps in the biotin bicyclic ring assembly, which are conserved among biotin-producing organisms. In B. subtilis, biotin is derived from pimeloyl-ACP formed by oxidative cleavage of long-chain acyl-ACPs. Some bacteria synthesize biotin from pimeloyl-CoA derived from pimelate. Biotin is covalently attached to biotin-dependent carboxylase by biotin protein ligase, also known as holocarboxylase synthase in mammals, to form an active holocarboxylase. After degradation of the biotinylated carboxylase into biocytin, it is further degraded by biotinidase to release free biotin, which is recycled in holocarboxylase synthesis. Biotin is catabolized by beta-oxidation of the valeric acid side chain or oxidation of sulfur in the heterocyclic ring.

## Biotin biosynthesis, pimeloyl-ACP/CoA => biotin (module M00123, complete in this genome)
1. Pimeloyl-[acyl-carrier protein] => 8-Amino-7-oxononanoate. Pimeloyl-[acyl-carrier protein] + L-Alanine <=> 8-Amino-7-oxononanoate + Acyl-carrier protein + CO2 (R10124, EC 2.3.1.47). Catalysed by 8-amino-7-oxononanoate synthase: bioF (SBI_08864).
2. New starting compound: Pimeloyl-CoA => 8-Amino-7-oxononanoate. Pimeloyl-CoA + L-Alanine <=> 8-Amino-7-oxononanoate + CoA + CO2 (R03210, EC 2.3.1.47). Catalysed by 8-amino-7-oxononanoate synthase: bioF.
3. 8-Amino-7-oxononanoate => 7,8-Diaminononanoate. S-Adenosyl-L-methionine + 8-Amino-7-oxononanoate <=> S-Adenosyl-4-methylthio-2-oxobutanoate + 7,8-Diaminononanoate (R03231, EC 2.6.1.62). Catalysed by adenosylmethionine---8-amino-7-oxononanoate aminotransferase: bioA (SBI_08862).
4. 7,8-Diaminononanoate => Dethiobiotin. ATP + 7,8-Diaminononanoate + CO2 <=> ADP + Orthophosphate + Dethiobiotin (R03182, EC 6.3.3.3). Catalysed by dethiobiotin synthetase: bioD (SBI_08861).
5. Dethiobiotin => Biotin. Dethiobiotin + Sulfur donor + 2 S-Adenosyl-L-methionine + 2 e- + 2 H+ <=> Biotin + 2 L-Methionine + 2 5'-Deoxyadenosine (R01078, EC 2.8.1.6). Catalysed by biotin synthase: bioB (SBI_08863).

## Pimeloyl-ACP biosynthesis, BioC-BioH pathway, malonyl-ACP => pimeloyl-ACP (module M00572, partly present)
1. Malonyl-[acyl-carrier protein] => Malonyl-[acp] methyl ester. Reaction R09543. No gene is listed for this step.
2. Malonyl-[acp] methyl ester => 3-Ketoglutaryl-[acp] methyl ester. Malonyl-[acp] methyl ester + Malonyl-[acyl-carrier protein] <=> 3-Ketoglutaryl-[acp] methyl ester + CO2 + Acyl-carrier protein (R10115, EC 2.3.1.179). Catalysed by 3-oxoacyl-[acyl-carrier-protein] synthase II: SBI_00523, SBI_01609, SBI_02492, SBI_02599, SBI_02600, SBI_02602, SBI_07451, SBI_06743, SBI_06747, SBI_06748, SBI_06754, SBI_06795, SBI_06796, SBI_06745, SBI_01374.
3. 3-Ketoglutaryl-[acp] methyl ester => 3-Hydroxyglutaryl-[acp] methyl ester. 3-Ketoglutaryl-[acp] methyl ester + NADPH + H+ <=> 3-Hydroxyglutaryl-[acp] methyl ester + NADP+ (R10116, EC 1.1.1.100). Catalysed by 3-oxoacyl-[acyl-carrier protein] reductase: milF (SBI_00731), SBI_01737, SBI_02598, SBI_02687, fabG (SBI_03909), SBI_06758, SBI_06794, SBI_07061, SBI_08766, SBI_08600, SBI_08158, SBI_08181, SBI_09460, SBI_09697, SBI_09144, SBI_00751, SBI_00065, SBI_03348, SBI_06472.
4. 3-Hydroxyglutaryl-[acp] methyl ester => Enoylglutaryl-[acp] methyl ester. 3-Hydroxyglutaryl-[acp] methyl ester <=> Enoylglutaryl-[acp] methyl ester + H2O (R10117, EC 4.2.1.59). Catalysed by 3-hydroxyacyl-[acyl-carrier-protein] dehydratase: SBI_02601, SBI_02603.
5. Enoylglutaryl-[acp] methyl ester => Glutaryl-[acp] methyl ester. Reaction R10118. No gene is listed for this step.
6. Glutaryl-[acp] methyl ester => 3-Ketopimeloyl-[acp] methyl ester. Glutaryl-[acp] methyl ester + Malonyl-[acyl-carrier protein] <=> 3-Ketopimeloyl-[acp] methyl ester + CO2 + Acyl-carrier protein (R10119, EC 2.3.1.179). Catalysed by 3-oxoacyl-[acyl-carrier-protein] synthase II: SBI_00523, SBI_01609, SBI_02492, SBI_02599, SBI_02600, SBI_02602, SBI_07451, SBI_06743, SBI_06747, SBI_06748, SBI_06754, SBI_06795, SBI_06796, SBI_06745, SBI_01374.
7. 3-Ketopimeloyl-[acp] methyl ester => 3-Hydroxypimeloyl-[acp] methyl ester. 3-Ketopimeloyl-[acp] methyl ester + NADPH + H+ <=> 3-Hydroxypimeloyl-[acp] methyl ester + NADP+ (R10120, EC 1.1.1.100). Catalysed by 3-oxoacyl-[acyl-carrier protein] reductase: milF, SBI_01737, SBI_02598, SBI_02687, fabG, SBI_06758, SBI_06794, SBI_07061, SBI_08766, SBI_08600, SBI_08158, SBI_08181, SBI_09460, SBI_09697, SBI_09144, SBI_00751, SBI_00065, SBI_03348, SBI_06472.
8. 3-Hydroxypimeloyl-[acp] methyl ester => Enoylpimeloyl-[acp] methyl ester. 3-Hydroxypimeloyl-[acp] methyl ester <=> Enoylpimeloyl-[acp] methyl ester + H2O (R10121, EC 4.2.1.59). Catalysed by 3-hydroxyacyl-[acyl-carrier-protein] dehydratase: SBI_02601, SBI_02603.
9. Enoylpimeloyl-[acp] methyl ester => Pimeloyl-[acyl-carrier protein] methyl ester. Reaction R10122. No gene is listed for this step.
10. Pimeloyl-[acyl-carrier protein] methyl ester => Pimeloyl-[acyl-carrier protein]. Reaction R09725. No gene is listed for this step.

## Further reactions
  8-Amino-7-(carboxyamino)nonanoate => Dethiobiotin. 8-Amino-7-(carboxyamino)nonanoate + ATP <=> Dethiobiotin + ADP + Orthophosphate (R12934, EC 6.3.3.3). Catalysed by dethiobiotin synthetase: bioD.
  Biotin => Biotinyl-5'-AMP. ATP + Biotin <=> Diphosphate + Biotinyl-5'-AMP (R01074, EC 6.3.4.15). Catalysed by BirA family transcriptional regulator, biotin operon repressor / biotin---[acetyl-CoA-carboxylase] ligase: SBI_04599.
  Biotinyl-5'-AMP => Holo-[carboxylase]. Biotinyl-5'-AMP + Apo-[carboxylase] <=> AMP + Holo-[carboxylase] (R05145, EC 6.3.4.15). Catalysed by BirA family transcriptional regulator, biotin operon repressor / biotin---[acetyl-CoA-carboxylase] ligase: SBI_04599.
  Biotin sulfoxide => Biotin. Biotin sulfoxide + NADPH + H+ <=> Biotin + NADP+ + H2O (R10127, EC 1.-.-.-). Catalysed by biotin/methionine sulfoxide reductase: SBI_08796.

## Modules complete in this genome
  Biotin biosynthesis, pimeloyl-ACP/CoA => biotin (M00123)
